MapMan bin: Protein biosynthesis > ribosome biogenesis > large ribosomal subunit (LSU) > LSU proteome > component uL6
Species: Zea mays
Database: MapMan bin assignment (MapMan store resource 537)
Identifier: 17.1.2.1.6
Parent bin: Protein biosynthesis > ribosome biogenesis > large ribosomal subunit (LSU) > LSU proteome

Genes assigned to this bin (5):
LOC100280993, Zm00001d035902, Zm00001d045578, LOC100283325, LOC100284304
